Pseudomonas fluorescens SBW25: enzymatic reactions outside pathways, EC 5.3

Source: PFLU216595Cyc

Reactions:
- D-sedoheptulose 7-phosphate <=> D-glycero-D-manno-heptose 7-phosphate (EC 5.3.1.28; RXN0-4301)
   enzyme: phosphoheptose isomerase, encoded by PFLU_RS04640
- a protein with incorrect disulfide bonds <=> a protein with correct disulfide bonds (EC 5.3.4.1; 5.3.4.1-RXN)
   enzyme: thiol-disulfide isomerase, encoded by PFLU_RS28735
   enzyme: protein disulfide-isomerase, encoded by PFLU_RS24555
   enzyme: thiol:disulfide interchange protein DsbG, encoded by PFLU_RS21500
- a protein <=> a protein (EC 5.3.4.1; DISULISOM-RXN)
   enzyme: protein disulfide-isomerase, encoded by PFLU_RS24555
- 3-methylmuconolactone <=> 4-methyl-3-oxoadipate-enol-lactone (EC 5.3.3.4; RXN-10082)
   enzyme: muconolactone delta-isomerase, encoded by catC (PFLU_RS25475)
- 5-(methylsulfanyl)-2,3-dioxopentyl 1-phosphate => H+ + 2-hydroxy-5-(methylsulfanyl)-3-oxopent-1-enyl 1-phosphate (EC 5.3.2.5; R82-RXN)
   enzyme: 2,3-diketo-5-methylthio-1-phosphopentane phosphatase, encoded by PFLU_RS05585
- 5-carboxymethyl-2-hydroxymuconate => (3E,5R)-5-carboxy-2-oxohept-3-enedioate (EC 5.3.3.10; 5.3.3.10-RXN; spontaneous)
   enzyme: 5-carboxymethyl-2-hydroxymuconate isomerase, encoded by PFLU_RS12715, PFLU_RS20080, PFLU_RS15940, PFLU_RS07385
- a (3E)-alk-3-enoyl-CoA <=> a trans-2-enoyl-CoA (EC 5.3.3.8; RXN-7836)
   enzyme: enoyl-CoA hydratase/isomerase family protein, encoded by PFLU_RS10835
- S-(methyl-5-thio-α-D-ribose 1-phosphate <=> 5-(methylthio)ribulose 1-phosphate (EC 5.3.1.23; 5.3.1.23-RXN)
   enzyme: S-methyl-5-thioribose-1-phosphate isomerase, encoded by mtnA (PFLU_RS08080)
- D-glucopyranose <=> keto-D-fructose (EC 5.3.1.5; GLUCISOM-RXN)
   enzyme: xylose isomerase, encoded by PFLU_RS11745, xylA (PFLU_RS11305)
- hydroxypyruvate <=> tartronate semialdehyde (EC 5.3.1.22; RXN0-305)
   enzyme: hydroxypyruvate isomerase, encoded by hyi (PFLU_RS08865), PFLU_RS11570, PFLU_RS11705
